One subsystem of EMBL GEMs Thermus caliditerrae YIM 77777, a genome-scale metabolic model of Thermus caliditerrae YIM 77777: 20 reactions and 33 genes.
The model file names no subsystems; reactions are grouped by the subsystem or pathway that their identifiers have in BiGG, VMH, KEGG or MetaCyc, so a group may be only a fragment of its pathway.

- Ethanol + Nicotinamide adenine dinucleotide phosphate <-> Acetaldehyde + H+ + Nicotinamide adenine dinucleotide phosphate - reduced in the cytosol. Alcohol dehydrogenase (ethanol, NADP) (EC 1.1.1.1, 1.1.1.184, 1.1.1.2), encoded by WP_038048120.1.
- D-Glycerate 2-phosphate <-> H2O + Phosphoenolpyruvate in the cytosol. Enolase (EC 4.2.1.11), encoded by WP_038049660.1.
- ADP + H+ + Phosphoenolpyruvate -> ATP + Pyruvate in the cytosol. Pyruvate kinase (EC 2.7.1.40), encoded by WP_038048549.1.
- Coenzyme A + Nicotinamide adenine dinucleotide + Pyruvate -> Acetyl-CoA + CO2 + Nicotinamide adenine dinucleotide - reduced in the cytosol. Pyruvate dehydrogenase (EC 2.3.1.12), encoded by (WP_038046629.1 and WP_038048918.1 and WP_038049715.1) or (WP_038048747.1 and WP_038048971.1 and WP_038049689.1) or (WP_038048747.1 and WP_038049689.1 and WP_038049715.1) or (WP_038046629.1 and WP_038046631.1 and WP_038048918.1 and WP_038049715.1).
- Coenzyme A + Pyruvate + 2 Oxidized ferredoxin -> Acetyl-CoA + CO2 + H+ + 2 Reduced ferredoxin in the cytosol. Pyruvate-ferredoxin oxidoreductase (EC 1.2.7.1, 1.2.7.11), encoded by WP_038046537.1.
- ATP + H2O + Pyruvate -> AMP + 2 H+ + Phosphoenolpyruvate + Phosphate in the cytosol. Phosphoenolpyruvate synthase (EC 2.7.9.2), encoded by WP_038041365.1.
- ATP + D-Glucose -> ADP + D-Glucose 6-phosphate + H+ in the cytosol. Hexokinase (D-glucose:ATP) (EC 2.7.1.2), encoded by WP_038046913.1 or WP_038048346.1.
- D-Glucose 6-phosphate <-> D-Fructose 6-phosphate in the cytosol. Glucose-6-phosphate isomerase (EC 5.3.1.9), encoded by WP_038048716.1.
- D-Fructose 6-phosphate <-> Dihydroxyacetone + Glyceraldehyde 3-phosphate in the cytosol. Fructose 6-phosphate aldolase (EC 4.1.2), no gene assigned.
- D-Fructose 1,6-bisphosphate <-> Dihydroxyacetone phosphate + Glyceraldehyde 3-phosphate in the cytosol. Fructose-bisphosphate aldolase (EC 4.1.2.13), encoded by WP_038045498.1 or WP_038045533.1.
- Dihydroxyacetone phosphate <-> Glyceraldehyde 3-phosphate in the cytosol. Triose-phosphate isomerase (EC 5.3.1.1), encoded by WP_038046634.1 or WP_038046635.1.
- Glyceraldehyde 3-phosphate + Nicotinamide adenine dinucleotide + Phosphate <-> 3-Phospho-D-glyceroyl phosphate + H+ + Nicotinamide adenine dinucleotide - reduced in the cytosol. Glyceraldehyde-3-phosphate dehydrogenase (EC 1.2.1.59), encoded by WP_038046639.1.
- 3-Phospho-D-glycerate + ATP <-> 3-Phospho-D-glyceroyl phosphate + ADP in the cytosol. Phosphoglycerate kinase (EC 2.7.2.3), encoded by WP_038046635.1.
- ATP + D-Fructose 6-phosphate -> ADP + D-Fructose 1,6-bisphosphate + H+ in the cytosol. Phosphofructokinase (EC 2.7.1.11), encoded by WP_038048525.1.
- D-Fructose 1,6-bisphosphate + H2O -> D-Fructose 6-phosphate + Phosphate in the cytosol. Fructose-bisphosphatase (EC 3.1.3.11), encoded by WP_038045820.1 or WP_081914462.1.
- GTP + Oxaloacetate -> CO2 + GDP + Phosphoenolpyruvate in the cytosol. PEPCK re (EC 4.1.1.32), encoded by WP_038048718.1.
- D-Glycerate 2-phosphate <-> 3-Phospho-D-glycerate in the cytosol. Phosphoglycerate mutase (EC 5.4.2.12), encoded by WP_038045283.1 or WP_038045392.1 or WP_038045481.1 or WP_038048196.1 or WP_038048791.1.
- Glycogen + Phosphate -> D-Glucose 1-phosphate in the cytosol. Glycogen phosphorylase, encoded by WP_038046985.1.
- ATP + D-Glucose 1-phosphate + H+ -> ADPglucose + Diphosphate in the cytosol. Glucose-1-phosphate adenylyltransferase (EC 2.7.7.27), encoded by WP_038049288.1.
- ADPglucose -> ADP + Glycogen + H+ in the cytosol. Glycogen synthase (ADPGlc) (EC 2.4.1.21), encoded by WP_038046263.1 or WP_038049298.1.

Genes: WP_038048120.1, WP_038049660.1, WP_038045498.1, WP_038045533.1, WP_038045820.1, WP_081914462.1, WP_038046639.1, WP_038046985.1, WP_038046263.1, WP_038049298.1, WP_038049288.1, WP_038046913.1, WP_038048346.1, WP_038046629.1, WP_038048918.1, WP_038049715.1, WP_038048747.1, WP_038048971.1, WP_038049689.1, WP_038046631.1, WP_038048718.1, WP_038048525.1, WP_038048716.1, WP_038046635.1, WP_038045283.1, WP_038045392.1, WP_038045481.1, WP_038048196.1, WP_038048791.1, WP_038046537.1, WP_038041365.1, WP_038048549.1, WP_038046634.1

Subsystem: Glycolysis / Gluconeogenesis